Gut microbiome atlas model msp_1208: Pantothenate and CoA biosynthesis
Organism: unclassified Lactobacillus (metagenomic species pangenome msp_1208)
10 reactions.
The model file names no subsystems; reactions are grouped by the subsystem or pathway that their identifiers have in BiGG, VMH, KEGG or MetaCyc, so a group may be only a fragment of its pathway.

1. 2-Acetolactate pyruvate-lyase (carboxylating), EC 2.2.1.6, 4.1.3.18
   2 Pyruvate + H+ → CO2 + ALCTT  (cytosol)

2. (R)-Pantoate:NADP+ 2-oxidoreductase, EC 1.1.1.169
   NADPH + H+ + 2-Dehydropantoate → NADP + Pantoate  (cytosol)

3. ATP:pantothenate 4'-phosphotransferase, EC 2.7.1.33, 2.7.1.34
   ATP + Pantetheine → ADP + Phosphopantetheine  (cytosol)

4. ATP:pantetheine-4'-phosphate adenylyltransferase, EC 2.7.7.3
   ATP + Phosphopantetheine ⇌ PPi + Dephospho-CoA  (cytosol)

5. ATP:dephospho-CoA 3'-phosphotransferase, EC 2.7.1.24
   ATP + Dephospho-CoA → ADP + CoA  (cytosol)

6. ATP:pantothenate 4'-phosphotransferase, EC 2.7.1.33
   ATP + N-Pantothenoylcysteine ⇌ ADP + (R)-4'-Phosphopantothenoyl-L-cysteine  (cytosol)

7. N-[(R)-4'-Phosphopantothenoyl]-L-cysteine carboxy-lyase, EC 4.1.1.36
   H+ + (R)-4'-Phosphopantothenoyl-L-cysteine → CO2 + Phosphopantetheine  (cytosol)

8. CoA:apo-[acyl-carrier-protein] pantetheinephosphotransferase, EC 2.7.8.7
   CoA + apo-ACP → Adenosine 3-5-bisphosphate + ACP  (cytosol)

9. ATP:pantothenate 4'-phosphotransferase, EC 2.7.1.33
   ATP + PAN → ADP + 4-phosphopantothenate  (cytosol)

10. phosphopantothenate-cysteine ligase, EC 6.3.2.5
   CTP + L-Cysteine + 4-phosphopantothenate → PPi + CMP + (R)-4'-Phosphopantothenoyl-L-cysteine  (cytosol)